One subsystem of Rhizophagus_irregularis_DAOM_181602=DAOM_197198_GEM (pwendering/RhiirGEM), a genome-scale metabolic model of Rhizophagus irregularis DAOM 181602=DAOM 197198: 207 reactions and 166 genes (part 2 of 2).

107. pyruvate decarboxylase, EC 4.1.1.72
   3 methyl 2 oxobutanoate + h_plus -> co2 + isobutanal  (cytoplasm)
   Genes: OCT59_014553
   MetaNetX MNXR94922
   Note: direction_from_MetaCyc; Gibbs_energy_from_MetaCyc

108. methylthioribose 1 phosphate isomerase, EC 5.3.1.23
   s methyl 5 thio d ribose 1 phosphate -> methylthioribulose 1 phosphate  (cytoplasm)
   Genes: OCT59_016742
   KEGG R04420; MetaNetX MNXR101759
   Note: MTNA, Bacillus subtilis, A. th.

109. s methyl 5 thio d ribulose 1 phosphate hydro lyase, EC 4.2.1.109
   methylthioribulose 1 phosphate -> 2 3 diketo5 methylthio 1 phosphopentane + h2o  (cytoplasm)
   Genes: OCT59_019635
   KEGG R07392; MetaNetX MNXR125830

110. 2 isopropylmalate hydro lyase, EC 4.2.1.33
   2_isopropylmalate <-> h2o + 2_isopropylmaleate  (cytoplasm)
   Genes: OCT59_030175 and OCT59_029567
   KEGG R03968; MetaNetX MNXR132709

111. 3 isopropylmalate hydro lyase, EC 4.2.1.33
   h2o + 2_isopropylmaleate <-> 3_isopropylmalate  (cytoplasm)
   Genes: OCT59_030175 and OCT59_029567
   KEGG R04001

112. 3 isopropylmalate nad oxidoreductase, EC 1.1.1.85
   nad + 3_isopropylmalate -> nadh + h_plus + 2 isopropyl 3 oxosuccinate  (cytoplasm)
   Genes: OCT59_030175
   KEGG R04426
   Note: direction_from_MetaCyc

113. acetyl-coa l serine o acetyltransferase, EC 2.3.1.30
   acetyl_coa + l_serine -> o acetyl l serine + coa  (cytoplasm)
   Genes: OCT59_003144
   KEGG R00586; MetaNetX MNXR104275
   Note: Streptomyces lavendulae lavendulae dcsE

114. o3 acetyl l serine hydrogen sulfide 2 amino 2 carboxyethyltransferase, EC 2.5.1.47, 2.5.1.65
   o acetyl l serine + h2s -> acetate + l_cysteine + h_plus  (cytoplasm)
   Genes: OCT59_023153 or OCT59_029549
   KEGG R00897; MetaNetX MNXR97007
   Note: direction_from_MetaCyc

115. sarcosine oxygen oxidoreductase demethylating, EC 1.5.3.1
   o2 + h2o + sarcosine -> glycine + formaldehyde + h2o2  (cytoplasm)
   Genes: OCT59_005406
   KEGG R00610; MetaNetX MNXR104272

116. 5 methyltetrahydrofolate l homocysteine s methyltransferase, EC 2.1.1.13
   homocysteine + 5_methyltetrahydrofolate -> l_methionine + tetrahydrofolate  (cytoplasm)
   Genes: OCT59_018200
   KEGG R00946; MetaNetX MNXR144506
   Note: direction_from_MetaCyc

117. cystathionine beta lyase, EC 4.4.1.13
   cystathionine + h2o -> homocysteine + nh3 + pyruvate  (cytoplasm)
   Genes: OCT59_004354
   KEGG R01286; MetaNetX MNXR96469

118. l cystathionine l homocysteine lyase pyruvate forming, EC 4.4.1.13
   h2o + l_cystathionine -> homocysteine + nh3 + pyruvate  (cytoplasm)
   Genes: OCT59_018152
   KEGG R01286
   Note: direction_from_MetaCyc

119. r1577_c0
   4 methylthio 2 oxobutyrate + h2o -> 2 co2 + h_plus + ethene + methanethiol  (cytoplasm)
   MetaNetX MNXR117618
   Note: spontaneous; not balanced for charge

120. succinate semialdehyde nadp plus oxidoreductase, EC 1.2.1.16, 1.2.1.79
   nadp + h2o + 4_oxobutanoate -> succinate + nadph + 2 h_plus  (cytoplasm)
   Genes: OCT59_020576
   KEGG R00714; MetaNetX MNXR104541
   Note: direction_from_MetaCyc

121. succinate semialdehyde nad plus oxidoreductase, EC 1.2.1.16, 1.2.1.24
   nad + h2o + 4_oxobutanoate -> succinate + nadh + 2 h_plus  (cytoplasm)
   Genes: OCT59_020576
   KEGG R00713; MetaNetX MNXR104540
   Note: direction_from_MetaCyc

122. l glutamine amidohydrolase, EC 3.5.1.2, 3.5.1.38
   l_glutamine + h2o -> nh3 + l_glutamate  (cytoplasm)
   Genes: (OCT59_005344 and OCT59_019636) or (OCT59_006508 and OCT59_004382)
   KEGG R00256; MetaNetX MNXR100030
   Note: Sc-Cpa1,Cpa2,Sno1, Snz1

123. l asparagine amidohydrolase, EC 3.5.1.1
   l_asparagine + h2o -> nh3 + l_aspartate  (cytoplasm)
   Genes: OCT59_022406
   KEGG R00485; MetaNetX MNXR96056
   Note: direction_from_MetaCyc

124. carbamoyl phosphate l aspartate carbamoyltransferase, EC 2.1.3.2
   l_aspartate + carbamoylphosphate <-> phosphate + n carbamoyl l aspartate  (cytoplasm)
   Genes: OCT59_016407 or OCT59_019636
   KEGG R01397; MetaNetX MNXR96080

125. atp l aspartate 4 phosphotransferase, EC 2.7.2.4
   l_aspartate + atp <-> 4 phospho l aspartate + adp  (cytoplasm)
   Genes: OCT59_014572
   KEGG R00480; MetaNetX MNXR96085

126. o phospho l serine phosphohydrolase, EC 3.1.3.3
   phosphoserine + h2o -> phosphate + l_serine  (cytoplasm)
   Genes: OCT59_007356
   KEGG R00582; MetaNetX MNXR103260
   Note: direction_from_MetaCyc

127. l serine hydro lyase adding indole l tryptophan forming, EC 4.2.1.122, 4.2.1.20
   l_serine + indole -> l_tryptophan + h2o  (cytoplasm)
   Genes: OCT59_005384
   KEGG R00674; MetaNetX MNXR104946

128. l serine ammonia lyase, EC 4.3.1.17, 4.3.1.19
   l_serine -> nh3 + pyruvate  (cytoplasm)
   Genes: OCT59_007356
   KEGG R00220; MetaNetX MNXR104339

129. l histidinol phosphate phosphohydrolase, EC 3.1.3.15
   l histidinol phosphate + h2o <-> phosphate + l_histidinol  (cytoplasm)
   Genes: OCT59_023141
   KEGG R03013; MetaNetX MNXR100642

130. l histidinol nad plus oxidoreductase, EC 1.1.1.23
   nad + l_histidinol -> nadh + h_plus + l_histidinal  (cytoplasm)
   Genes: OCT59_028343
   KEGG R03012; MetaNetX MNXR107887

131. l histidinal nad plus oxidoreductase, EC 3.5.4.19
   nad + h2o + l_histidinal -> nadh + l_histidine + 2 h_plus  (cytoplasm)
   Genes: OCT59_009271
   KEGG R01163; MetaNetX MNXR106847

132. l arogenate nadp oxidoreductase, EC 1.3.1.78
   nadp + l_arogenate -> co2 + nadph + l_tyrosine  (cytoplasm)
   Genes: OCT59_023106
   KEGG R00733; MetaNetX MNXR106659

133. prephenate nadp plus oxidoreductase decarboxylating
   prephenate + nadp -> p_hydroxyphenylpyruvate + co2 + nadph  (cytoplasm)
   Genes: OCT59_023106
   KEGG R01730; MetaNetX MNXR103122

134. gamma glutamylcyclotransferase, EC 4.2.1.9
   l gamma glutamyl l alanine -> l_alanine + 5_oxoproline  (cytoplasm)
   Genes: OCT59_029508

135. 3 hydroxyanthranilate oxygen 3 4 oxidoreductase decyclizing, EC 1.13.11.6
   3_hydroxyanthranilate + o2 <-> 2 amino 3 carboxymuconate semialdehyde  (cytoplasm)
   Genes: OCT59_008244
   KEGG R02665; MetaNetX MNXR94889

136. quinolinate synthesis
   2 amino 3 carboxymuconate semialdehyde -> quinolinate + h2o  (cytoplasm)
   KEGG R04293; MetaNetX MNXR103396

137. o succinyl l homoserine succinate lyase deaminating 2 oxobutanoate forming, EC 2.5.1.48
   o succinyl l homoserine + h2o -> nh3 + succinate + 2_oxobutyrate + h_plus  (cytoplasm)
   Genes: OCT59_018399
   KEGG R00999; MetaNetX MNXR104384
   Note: direction_from_MetaCyc

138. 1 5 phospho d ribosyl atp diphosphate phospho alpha d ribosyl transferase, EC 2.4.2.17
   5 phospho alpha d ribose 1 diphosphate + atp <-> phosphoribosyl_atp + ppi  (cytoplasm)
   Genes: OCT59_028315
   KEGG R01071; MetaNetX MNXR96132

139. phosphoribosyl atp pyrophosphohydrolase, EC 3.5.4.19
   phosphoribosyl_atp + h2o -> phosphoribosyl_amp + ppi  (cytoplasm)
   Genes: OCT59_019635 or OCT59_028343
   KEGG R04035; MetaNetX MNXR103155

140. 1 5 phospho d ribosyl amp 1 6 hydrolase, EC 3.5.4.19
   phosphoribosyl_amp + h2o <-> phosphoribosylformiminoaicar_phosphate  (cytoplasm)
   Genes: OCT59_028343
   KEGG R04037; MetaNetX MNXR103154

141. phosphoenolpyruvate d erythrose 4 phosphate c 1 carboxyvinyltransferase phosphate hydrolysing 2 carboxy 2 oxoethyl forming, EC 2.5.1.54
   d erythrose 4 phosphate + phosphoenolpyruvate + h2o <-> phosphate + 3 deoxy d arabino heptulosonate 7 phosphate  (cytoplasm)
   Genes: OCT59_005219 or OCT59_029965
   KEGG R01826; MetaNetX MNXR97218
   Note: wolfpsort_cytosol

142. 2 dehydro 3 deoxy d arabino heptonate 7 phosphate phosphate lyase cyclyzing, EC 4.2.3.4
   3 deoxy d arabino heptulosonate 7 phosphate <-> phosphate + 5_dehydroquinate  (cytoplasm)
   Genes: OCT59_021636
   KEGG R03083; MetaNetX MNXR97447

143. 3 dehydroquinate hydro lyase, EC 4.2.1.10
   5_dehydroquinate <-> 3_dehydroshikimate + h2o  (cytoplasm)
   Genes: OCT59_021636
   KEGG R03084; MetaNetX MNXR97449

144. trans 4 hydroxy l proline nad plus 5 oxidoreductase, EC 1.5.1.2
   nad + trans 4 hydroxy l proline -> nadh + 3 hydroxy l 1 pyrroline 5 carboxylate + 2 h_plus  (cytoplasm)
   Genes: OCT59_025699
   KEGG R03291; MetaNetX MNXR100698
   Note: direction_from_MetaCyc; contradicting directions in ModelSEED and MetaCyc

145. l 1 pyrroline 3 hydroxy 5 carboxylate nad plus oxidoreductase, EC 1.2.1.88
   nad + 2 h2o + 3 hydroxy l 1 pyrroline 5 carboxylate -> nadh + 4 hydroxy l glutamate + h_plus  (cytoplasm)
   Genes: OCT59_023117
   KEGG R04444; MetaNetX MNXR100683

146. trans 4 hydroxy l proline nadp plus 5 oxidoreductase, EC 1.5.1.2
   nadp + trans 4 hydroxy l proline -> nadph + 3 hydroxy l 1 pyrroline 5 carboxylate + 2 h_plus  (cytoplasm)
   Genes: OCT59_025699
   KEGG R03293; MetaNetX MNXR100699
   Note: direction_from_MetaCyc; contradicting directions in ModelSEED and MetaCyc

147. 3 aminopropanal nad oxidoreductase, EC 1.2.1.-
   nad + 3_aminopropanal + h2o -> beta_alanine + nadh + 2 h_plus  (cytoplasm)
   Genes: OCT59_001963
   KEGG R00904; MetaNetX MNXR95748
   Note: irreversible to eliminate SBC

148. o4 succinyl l homoserine hydrogen sulfide s 3 amino 3 carboxypropyltransferase, EC 2.5.1.48
   o succinyl l homoserine + h2s -> homocysteine + succinate + h_plus  (cytoplasm)
   Genes: OCT59_018399
   KEGG R01288; MetaNetX MNXR104382
   Note: irreversible to eliminate SBC

149. 2 acetolactate methylmutase m0, EC 5.4.99.3
   2_acetolactate <-> r 3 hydroxy 3 methyl 2 oxobutanoate  (mitochondrion)
   Genes: OCT59_004008
   KEGG R03052; MetaNetX MNXR107914

150. r 2 3 dihydroxy 3 methylbutanoate nadp plus oxidoreductase m0, EC 1.1.1.86
   h_plus + nadph + r 3 hydroxy 3 methyl 2 oxobutanoate <-> nadp + 2 3 dihydroxy isovalerate  (mitochondrion)
   Genes: OCT59_004008
   KEGG R04440; MetaNetX MNXR134439

151. 2 3 dihydroxy 3 methylbutanoate hydro lyase m0, EC 4.2.1.9
   2 3 dihydroxy isovalerate -> 3 methyl 2 oxobutanoate + h2o  (mitochondrion)
   Genes: OCT59_007573
   KEGG R01209; MetaNetX MNXR106867

152. 3 methyl 2 oxobutanoate nad plus oxidoreductase coa mehtylpropanoylating m0, EC 1.2.1.25
   nad + 3 methyl 2 oxobutanoate + coa <-> nadh + isobutanoyl_coa + co2  (mitochondrion)
   Genes: OCT59_016791
   KEGG R01210; MetaNetX MNXR102173

153. 2 methylpropanoyl coa dehydrogenase oxidase m0, EC 1.3.8.1
   2 isobutanoyl_coa + o2 <-> 2 methacrylyl_coa + 2 h2o  (mitochondrion)
   Genes: OCT59_014547
   MetaNetX MNXR95362

154. s 3 hydroxyisobutyryl coa hydro lyase m0, EC 4.2.1.17
   methacrylyl_coa + h2o <-> s 3 hydroxyisobutanoyl coa  (mitochondrion)
   Genes: OCT59_019927
   KEGG R04224; MetaNetX MNXR138263

155. s 3 hydroxyisobutyryl coa hydrolase m0, EC 3.1.2.4
   s 3 hydroxyisobutanoyl coa + h2o <-> 3_hydroxyisobutyrate + coa + h_plus  (mitochondrion)
   Genes: OCT59_022899
   KEGG R05064; MetaNetX MNXR137943

156. 3 hydroxy 2 methylpropanoate nad plus oxidoreductase m0, EC 1.1.1.31
   nad + 3_hydroxyisobutyrate <-> nadh + 3 oxo 2 methylpropanoate + h_plus  (mitochondrion)
   Genes: OCT59_019384
   KEGG R02047; MetaNetX MNXR100634

157. 2 methyl 3 oxopropanoate nad plus oxidoreductase m0, EC 1.2.1.27
   nad + 3 oxo 2 methylpropanoate + coa -> nadh + co2 + h_plus + propionyl_coa  (mitochondrion)
   Genes: OCT59_017562 or OCT59_022847
   KEGG R00922; MetaNetX MNXR101662

158. succinyl coa glycine c succinyltransferase decarboxylating m0, EC 2.3.1.37
   succinyl_coa + glycine + h_plus <-> 5_aminolevulinate + co2 + coa  (mitochondrion)
   Genes: OCT59_018458 or OCT59_018458
   KEGG R00830; MetaNetX MNXR95695

159. homocitrate synthase m0, EC 2.3.3.14
   acetyl_coa + 2_oxoglutarate + h2o <-> homocitrate + coa + h_plus  (mitochondrion)
   Genes: OCT59_004379
   KEGG R00271

160. 2 hydroxybutane 1 2 4 tricarboxylate hydro lyase m0, EC 4.2.1.114
   homocitrate <-> cis_homoaconitate + h2o  (mitochondrion)
   Genes: OCT59_029567
   KEGG R03444; MetaNetX MNXR141287

161. homoisocitrate hydro lyase m0, EC 4.2.1.114, 4.2.1.36
   cis_homoaconitate + h2o <-> homoisocitrate  (mitochondrion)
   Genes: OCT59_029567
   KEGG R04371

162. homoisocitrate dehydrogenase m0, EC 1.1.1.87, 1.1.1.286
   nad + homoisocitrate <-> nadh + h_plus + oxaloglutarate  (mitochondrion)
   Genes: OCT59_028299
   KEGG R04862

163. 3 methylbutanoyl coa 2 3 oxidoreductase m0, EC 1.3.8.4
   fad + isovaleryl_coa + h_plus -> fadh2 + dimethylacryloyl_coa  (mitochondrion)
   Genes: OCT59_026408
   KEGG R04095; MetaNetX MNXR95318
   Note: direction_from_MetaCyc

164. methylcrotonoyl coa carboxylase m0, EC 6.4.1.4
   h2co3 + dimethylacryloyl_coa + atp <-> 3 methylglutaconyl coa + phosphate + adp  (mitochondrion)
   Genes: OCT59_013544 and OCT59_017576
   KEGG R04138; MetaNetX MNXR101411

165. s 3 hydroxy 3 methylglutaryl coa hydro lyase m0, EC 4.2.1.18
   3 methylglutaconyl coa + h2o <-> s 3 hydroxy 3 methylglutaryl coa  (mitochondrion)
   Genes: OCT59_022677
   KEGG R02085; MetaNetX MNXR107307

166. hydroxymethylglutaryl coa synthase m0, EC 2.3.3.10
   coa + h_plus + s 3 hydroxy 3 methylglutaryl coa <-> acetoacetyl_coa + acetyl_coa + h2o  (mitochondrion)
   Genes: OCT59_014642
   KEGG R01978; MetaNetX MNXR107257

167. n acetylglutamate synthase m0, EC 2.3.1.1
   l_glutamate + acetyl_coa -> n acetyl l glutamate + coa + h_plus  (mitochondrion)
   Genes: OCT59_009020
   KEGG R00259; MetaNetX MNXR95259
   Note: direction_from_ModelSEED

168. atp n acetyl l glutamate 5 phosphotransferase m0, EC 2.7.2.8
   n acetyl l glutamate + atp <-> adp + n acetylglutamyl phosphate  (mitochondrion)
   Genes: OCT59_012186 or OCT59_012186
   KEGG R02649; MetaNetX MNXR95256

169. n acetyl l glutamate 5 semialdehyde nadpplus 5 oxidoreductase phosphorylating m0, EC 1.2.1.38
   n acetylglutamyl phosphate + 2 h_plus + nadph <-> phosphate + 2 acetamido 5 oxopentanoate + nadp  (mitochondrion)
   Genes: OCT59_012186
   KEGG R03443; MetaNetX MNXR95530

170. n2 acetyl l ornithine 2 oxoglutarate aminotransferase m0, EC 2.6.1.11
   l_glutamate + 2 acetamido 5 oxopentanoate <-> n_acetylornithine + 2_oxoglutarate  (mitochondrion)
   Genes: OCT59_016332
   KEGG R02283; MetaNetX MNXR95388

171. n2 acetyl l ornithine l glutamate n acetyltransferase m0, EC 2.3.1.35
   l_glutamate + n_acetylornithine -> n acetyl l glutamate + ornithine  (mitochondrion)
   Genes: OCT59_009020
   KEGG R02282; MetaNetX MNXR102221
   Note: direction_from_MetaCyc

172. carbamoyl phosphate l ornithine carbamoyltransferase m0, EC 2.1.3.3
   carbamoylphosphate + ornithine <-> phosphate + citrulline  (mitochondrion)
   Genes: OCT59_019634
   KEGG R01398

173. l isoleucine 2 oxoglutarate aminotransferase m0, EC 2.6.1.42
   l_glutamate + s3 methyl 2 oxopentanoate <-> l_isoleucine + 2_oxoglutarate  (mitochondrion)
   Genes: OCT59_029754
   KEGG R02199; MetaNetX MNXR96228

174. l aspartate 2 oxoglutarate aminotransferase m0, EC 2.6.1.1
   l_aspartate + 2_oxoglutarate -> l_glutamate + oxaloacetate  (mitochondrion)
   Genes: OCT59_022423
   KEGG R00355; MetaNetX MNXR96079

175. l leucine 2 oxoglutarate aminotransferase m0, EC 2.6.1.42, 2.6.1.6
   2_oxoglutarate + l_leucine <-> l_glutamate + 4 methyl 2 oxopentanoate  (mitochondrion)
   Genes: OCT59_029754
   KEGG R01090; MetaNetX MNXR96229

176. s 1 pyrroline 5 carboxylate nad plus oxidoreductase, EC 1.2.1.88
   nad + 2 h2o + 1 pyrroline 5 carboxylate <-> l_glutamate + nadh + 2 h_plus  (mitochondrion)
   Genes: OCT59_023117
   KEGG R00707; MetaNetX MNXR102301

177. beta alanine aminotransferase m0, EC 2.6.1.-
   2_oxoglutarate + beta_alanine <-> l_glutamate + 3_oxopropanoate  (mitochondrion)
   Genes: OCT59_016332 or OCT59_008184
   KEGG R00908; MetaNetX MNXR95862

178. glutamate dehydrogenase nad m0, EC 1.4.1.2
   nad + l_glutamate + h2o <-> nh3 + nadh + 2_oxoglutarate + h_plus  (mitochondrion)
   Genes: OCT59_012204
   KEGG R00243; MetaNetX MNXR144972
   Note: Gibbs_energy_from_MetaCyc

179. 4 hydroxy l glutamate 2 oxoglutarate aminotransferase m0, EC 2.6.1.23
   2_oxoglutarate + 4 hydroxy l glutamate -> l_glutamate + 4 hydroxy 2 oxoglutarate  (mitochondrion)
   Genes: OCT59_022430
   KEGG R03266; MetaNetX MNXR108060

180. l proline 2 oxoglutarate oxygen oxidoreductase 4 hydroxylating m0, EC 1.14.11.2, 1.14.11.57
   2_oxoglutarate + l_proline + o2 <-> succinate + co2 + trans 4 hydroxy l proline  (mitochondrion)
   Genes: OCT59_016315
   KEGG R01252; MetaNetX MNXR103186

181. trans 4 hydroxy l proline nadp plus 5 oxidoreductase m0, EC 1.5.1.2
   nadp + trans 4 hydroxy l proline -> 2 h_plus + nadph + 3 hydroxy l 1 pyrroline 5 carboxylate  (mitochondrion)
   Genes: OCT59_023117
   KEGG R03293; MetaNetX MNXR100699
   Note: Gibbs_energy_from_MetaCyc

182. r 2 3 dihydroxy 3 methylpentanoate nadp plus oxidoreductase isomerizing m0, EC 1.1.1.86
   h_plus + nadph + r 3 hydroxy 3 methyl 2 oxopentanoate <-> nadp + 2 3 dihydroxy 3 methylvalerate  (mitochondrion)
   Genes: OCT59_004008
   KEGG R05068; MetaNetX MNXR134506

183. dihydroxy acid dehydratase m0, EC 4.2.1.9
   2 3 dihydroxy 3 methylvalerate -> s3 methyl 2 oxopentanoate + h2o  (mitochondrion)
   Genes: OCT59_007573
   KEGG R05070; MetaNetX MNXR134508

184. 2s 3s 3 hydroxy 2 methylbutanoyl coa nad plus oxidoreductase m0, EC 1.1.1.178, 1.1.1.35
   nad + 2s 3s 3 hydroxy 2 methylbutanoyl coa <-> nadh + h_plus + 2 methylacetoacetyl coa  (mitochondrion)
   Genes: OCT59_000954
   KEGG R04203; MetaNetX MNXR100550

185. oxaloglutarate dehydrogenase m0, EC 1.1.1.87, 1.1.1.286
   h_plus + oxaloglutarate <-> 2_oxoadipate + co2  (mitochondrion)
   Genes: OCT59_028299
   KEGG R01936; MetaNetX MNXR102234

186. 2 oxoadipate dehydrogenase complex m0, EC 1.2.4.2, 1.8.1.4, 2.3.1.61
   nad + 2_oxoadipate + coa <-> glutaryl_coa + nadh + co2  (mitochondrion)
   Genes: OCT59_030090
   KEGG R01933; MetaNetX MNXR94818

187. glutaryl coa dehydrogenase m0, EC 1.3.8.6
   glutaryl_coa + fad + 2 h_plus -> fadh2 + co2 + crotonyl_coa  (mitochondrion)
   Genes: OCT59_011396
   KEGG R02488; MetaNetX MNXR115932

188. crotonyl coa hydratase m0, EC 4.2.1.150
   h2o + crotonyl_coa <-> s 3 hydroxybutanoyl coa  (mitochondrion)
   Genes: (OCT59_030143 or OCT59_012372) and OCT59_022677
   KEGG R03026; MetaNetX MNXR147975
   Note: Gibbs_energy_from_MetaCyc

189. s 2 aceto 2 hydroxybutanoate pyruvate lyase carboxylating m0, EC 2.2.1.6
   pyruvate + 2_oxobutyrate + h_plus <-> co2 + 2 aceto 2 hydroxybutanoate  (mitochondrion)
   Genes: OCT59_005262
   KEGG R04673; MetaNetX MNXR134462

190. 2 acetolactate mutase m0, EC 1.1.1.86
   2 aceto 2 hydroxybutanoate <-> r 3 hydroxy 3 methyl 2 oxopentanoate  (mitochondrion)
   Genes: OCT59_004008
   KEGG R05069; MetaNetX MNXR134507

191. glycine cleavage system p protein m0, EC 1.4.4.2
   glycine + h_plus + lipoamide <-> co2 + s8_aminomethyldihydrolipoamide  (mitochondrion)
   Genes: OCT59_005711 or OCT59_016791
   KEGG R03425; MetaNetX MNXR100065
   Note: Gibbs_energy_from_MetaCyc

192. glycine cleavage system t protein m0, EC 2.1.2.10
   tetrahydrofolate + s8_aminomethyldihydrolipoamide -> nh3 + 5 10 methylenetetrahydrofolate + dihydrolipoamide  (mitochondrion)
   Genes: OCT59_005711 or OCT59_016791 or OCT59_029953
   KEGG R04125
   Note: Gibbs_energy_from_MetaCyc

193. 2 methylacyl coa dehydrogenase m0, EC 1.3.8.4
   fad + 2 methylbutanoyl coa + h_plus -> fadh2 + 2 methylcrotonoyl coa  (mitochondrion)
   Genes: OCT59_022879
   KEGG R04095; MetaNetX MNXR95306
   Note: direction_from_MetaCyc

194. 2s 3s 3 hydroxy 2 methylbutanoyl coa hydro lyase m0, EC 4.2.1.17
   2 methylcrotonoyl coa + h2o <-> 2s 3s 3 hydroxy 2 methylbutanoyl coa  (mitochondrion)
   Genes: OCT59_003363
   KEGG R04204; MetaNetX MNXR97894

195. acetyl coa propanoyl coa 2 c acetyltransferase m0, EC 2.3.1.16
   acetyl_coa + h_plus + propionyl_coa <-> coa + 2 methylacetoacetyl coa  (mitochondrion)
   Genes: OCT59_025135 or OCT59_014632
   KEGG R00927; MetaNetX MNXR95195

196. propanoyl coa carbon dioxide ligase adp forming m0, EC 6.4.1.3
   h2co3 + atp + h_plus + propionyl_coa -> phosphate + adp + d methylmalonyl coa  (mitochondrion)
   Genes: OCT59_011194 and OCT59_011160
   KEGG R01859; MetaNetX MNXR103100

197. methylmalonyl coa epimerase m0, EC 5.1.99.1
   d methylmalonyl coa <-> l methylmalonyl coa  (mitochondrion)
   Genes: OCT59_014668
   KEGG R02765; MetaNetX MNXR101657

198. r methylmalonyl coa carbonylmutase m0, EC 5.4.99.2
   l methylmalonyl coa <-> succinyl_coa  (mitochondrion)
   Genes: OCT59_030092
   KEGG R00833; MetaNetX MNXR101661

199. l 1 pyrroline 3 hydroxy 5 carboxylate nad plus oxidoreductase m0, EC 1.2.1.88
   nad + 2 h2o + 3 hydroxy l 1 pyrroline 5 carboxylate -> nadh + h_plus + 4 hydroxy l glutamate  (mitochondrion)
   Genes: OCT59_023117
   KEGG R04444; MetaNetX MNXR145233
   Note: Gibbs_energy_from_MetaCyc

200. 4 methyl 2 oxopentanoate nad plus oxidoreductase coa mehtylpropanoylating m0, EC 1.2.1.25
   nad + 4 methyl 2 oxopentanoate + coa <-> isovaleryl_coa + nadh + co2  (mitochondrion)
   Genes: OCT59_016791
   KEGG R01651; MetaNetX MNXR102172

201. threonine dehydratase, EC 4.3.1.19
   l_threonine -> nh3 + 2_oxobutyrate  (mitochondrion)
   Genes: OCT59_007356
   KEGG R00996; MetaNetX MNXR104714

202. choline oxygen 1 oxidoreductase x0, EC 1.1.3.17
   o2 + choline -> h2o2 + betaine_aldehyde  (peroxisome)
   Genes: OCT59_017889 or OCT59_017883 or OCT59_017902 or OCT59_014156
   KEGG R01022; MetaNetX MNXR106793

203. acireductone dioxygenase, EC 1.13.11.54
   o2 + 1 2 dihydroxy 5 methylsulfanyl pent 1 en 3 one -> 4 methylthio 2 oxobutyrate + formate + h_plus  (cytoplasm)
   Genes: OCT59_019748
   KEGG R07364; MetaNetX MNXR95227
   Note: Gibbs_energy_from_MetaCyc

204. proline dehydrogenase m0, EC 1.5.5.2
   l_proline + ubiquinone_6 -> ubiquinol_6 + 1 pyrroline 5 carboxylate  (mitochondrion)
   Genes: OCT59_000072
   KEGG R01253; MetaNetX MNXR123363
   Note: Gibbs_energy_from_MetaCyc

205. tyrosine transaminase irreversible x0, EC 2.6.1.1, 2.6.1.5, 2.6.1.57, 2.6.1.9
   l_glutamate + p_hydroxyphenylpyruvate <-> l_tyrosine + 2_oxoglutarate  (peroxisome)
   Genes: OCT59_022430
   KEGG R00734; MetaNetX MNXR146656

206. l aspartate 2 oxoglutarate aminotransferase x0, EC 2.6.1.1
   l_aspartate + 2_oxoglutarate <-> l_glutamate + oxaloacetate  (peroxisome)
   Genes: OCT59_022430
   KEGG R00355; MetaNetX MNXR96079

207. 4 hydroxy l glutamate 2 oxoglutarate aminotransferase x0, EC 2.6.1.23
   2_oxoglutarate + 4 hydroxy l glutamate <-> l_glutamate + 4 hydroxy 2 oxoglutarate  (peroxisome)
   Genes: OCT59_022430
   KEGG R03266; MetaNetX MNXR108060

Subsystem: Amino acid metabolism